Protein lipoylation via exogenous pathway in Carpinus fangiana

Class: Protein modification. Proteins placed by automatic annotation (unreviewed entries).

Other members. Genes: FH972_025892 (A0A5N6L2L1)
